Organism: Nocardioides kongjuensis. Proteins placed by automatic annotation (unreviewed entries).

Member: coproporphyrin ferrochelatase (EC 4.99.1.9). Genes: cpfC (BJ958_001680, A0A852RQA4)
  Fe-coproporphyrin III + 2 H(+) = coproporphyrin III + Fe(2+) [RHEA:49572]

Pathway: protoheme biosynthesis (porphyrin-containing compound metabolism) in Nocardioides kongjuensis.
